Pentose phosphate pathway in unclassified Oscillospiraceae (metagenomic species pangenome msp_0902)
Subsystem of Gut microbiome atlas model msp_0902, a genome-scale metabolic model of unclassified Oscillospiraceae (metagenomic species pangenome msp_0902). It holds 9 reactions.
The model file names no subsystems; reactions are grouped by the subsystem or pathway that their identifiers have in BiGG, VMH, KEGG or MetaCyc, so a group may be only a fragment of its pathway.

reaction | equation | compartment | EC | gene rule | PMID
rxn00772: ATP:D-ribose 5-phosphotransferase | ATP + D-Ribose → ADP + ribose-5-phosphate | cytosol | 2.7.1.15 | - | -
rxn00770: ATP:D-ribose-5-phosphate pyrophosphotransferase | ATP + ribose-5-phosphate → AMP + PRPP | cytosol | 2.7.6.1 | - | -
rxn00777: D-Ribose-5-phosphate ketol-isomerase | ribose-5-phosphate ⇌ D-Ribulose5-phosphate | cytosol | 5.3.1.6 | - | -
rxn01116: D-Ribulose-5-phosphate 3-epimerase | D-Ribulose5-phosphate ⇌ D-Xylulose5-phosphate | cytosol | 5.1.3.1 | - | -
rxn01187: D-Xylulose 5-phosphate D-glyceraldehyde-3-phosphate-lyase | Phosphate + H+ + D-Xylulose5-phosphate → H2O + Glyceraldehyde3-phosphate + Acetylphosphate | cytosol | 4.1.2.9 | - | -
rxn00784: 2-Deoxy-D-ribose-5-phosphate acetaldehyde-lyase | deoxyribose-5-phosphate ⇌ Acetaldehyde + Glyceraldehyde3-phosphate | cytosol | 4.1.2.4 | - | -
rxn01200: Sedoheptulose-7-phosphate:D-glyceraldehyde-3-phosphate | Glyceraldehyde3-phosphate + Sedoheptulose7-phosphate → ribose-5-phosphate + D-Xylulose5-phosphate | cytosol | 2.2.1.1 | - | -
rxn00778: D-Ribose 1,5-phosphomutase | Ribose 1-phosphate ⇌ ribose-5-phosphate | cytosol | 5.4.2.2, 5.4.2.7 | - | -
rxn08647: glycerate kinase | ATP + Glycerate → ADP + 2-Phospho-D-glycerate | cytosol | 2.7.1.31 | - | -